A KEGG organism pathway
Organism: Sardina pilchardus (sardine) (Eukaryotes > Animals > Fishes > other Teleostei)
Projected from a reference pathway through KEGG orthologs, so not all of it need apply to this organism.

## Reaction sequence 1
Step 1: D-Galactose <=> alpha-D-Galactose (R10619, EC 5.1.3.3). Catalysed by aldose 1-epimerase: galm (134064220).
Step 2: alpha-D-Galactose => alpha-D-Galactose 1-phosphate. ATP + alpha-D-Galactose <=> ADP + alpha-D-Galactose 1-phosphate (R01092, EC 2.7.1.6). Catalysed by galactokinase: galk1 (134070030).
Step 3: alpha-D-Galactose 1-phosphate + UDP-glucose <=> UDP-alpha-D-galactose + D-Glucose 1-phosphate. UDP-glucose + alpha-D-Galactose 1-phosphate <=> D-Glucose 1-phosphate + UDP-alpha-D-galactose (R00955, EC 2.7.7.12). Catalysed by UDPglucose--hexose-1-phosphate uridylyltransferase: galt (134100881).
Step 4: UDP-alpha-D-galactose <=> UDP-glucose. UDP-glucose <=> UDP-alpha-D-galactose (R00291, EC 5.1.3.2). Catalysed by UDP-glucose 4-epimerase: gale (134068148).

## Further reactions
D-Galactose <=> Galactitol. D-Galactose + NADH + H+ <=> Galactitol + NAD+ (R01093, EC 1.1.1.21). Catalysed by aldehyde reductase: 134062368.
D-Tagatose 6-phosphate <=> D-Tagatose 1,6-bisphosphate. D-Tagatose 6-phosphate + ATP <=> D-Tagatose 1,6-bisphosphate + ADP (R03236, EC 2.7.1.11). Catalysed by 6-phosphofructokinase 1: pfkpa (134065747), pfklb (134070857), pfkla (134078772), pfkma (134087661), 134099921.
D-Tagatose 6-phosphate <=> D-Tagatose 1,6-bisphosphate. CTP + D-Tagatose 6-phosphate <=> CDP + D-Tagatose 1,6-bisphosphate (R03237, EC 2.7.1.11). Catalysed by 6-phosphofructokinase 1: pfkpa, pfklb, pfkla, pfkma, 134099921.
D-Tagatose 6-phosphate <=> D-Tagatose 1,6-bisphosphate. UTP + D-Tagatose 6-phosphate <=> UDP + D-Tagatose 1,6-bisphosphate (R03238, EC 2.7.1.11). Catalysed by 6-phosphofructokinase 1: pfkpa, pfklb, pfkla, pfkma, 134099921.
D-Tagatose 6-phosphate <=> D-Tagatose 1,6-bisphosphate. ITP + D-Tagatose 6-phosphate <=> IDP + D-Tagatose 1,6-bisphosphate (R03239, EC 2.7.1.11). Catalysed by 6-phosphofructokinase 1: pfkpa, pfklb, pfkla, pfkma, 134099921.
D-Galactose <=> Galactitol. D-Galactose + NADPH + H+ <=> Galactitol + NADP+ (R01095, EC 1.1.1.21). Catalysed by aldehyde reductase: 134062368.
UDP-alpha-D-galactose => Lactose. UDP-alpha-D-galactose + D-Glucose <=> UDP + Lactose (R00503, EC 2.4.1.22). Catalysed by beta-1,4-galactosyltransferase 2: b4galt2 (134074566).
Lactose => alpha-D-Glucose + D-Galactose. Lactose + H2O <=> alpha-D-Glucose + D-Galactose (R01678, EC 3.2.1.108, 3.2.1.23). Catalysed by lactase-phlorizin hydrolase: 134077969, 134077970; beta-galactosidase: glb1 (134062048).
alpha-D-Glucose <=> alpha-D-Glucose 6-phosphate. ATP + alpha-D-Glucose <=> ADP + alpha-D-Glucose 6-phosphate (R01786, EC 2.7.1.1, 2.7.1.2). Catalysed by hexokinase: hk2 (134088912), 134094057; glucokinase: 134088530.
alpha-D-Glucose 6-phosphate <=> alpha-D-Glucose. alpha-D-Glucose 6-phosphate + H2O <=> alpha-D-Glucose + Orthophosphate (R01788, EC 3.1.3.9). Catalysed by glucose-6-phosphatase: g6pc3 (134069624), g6pc1a.2 (134070078), g6pc1a.1 (134070553), 134076531, 134077752.
alpha-D-Galactosyl-(1->3)-1D-myo-inositol <=> D-Galactose + myo-Inositol. alpha-D-Galactosyl-(1->3)-1D-myo-inositol + H2O <=> myo-Inositol + D-Galactose (R01194, EC 3.2.1.22). Catalysed by alpha-galactosidase: gla (134069098).
Raffinose => Sucrose. Raffinose + H2O <=> D-Galactose + Sucrose (R01103, EC 3.2.1.22). Catalysed by alpha-galactosidase: gla.
Sucrose => D-Glucose + D-Fructose. Sucrose + H2O <=> D-Fructose + D-Glucose (R00801, EC 3.2.1.20). Catalysed by maltase-glucoamylase: si (134100057); lysosomal alpha-glucosidase: gaa (134076866), gaa2 (134080655); neutral alpha-glucosidase C: ganc (134067704).
Melibiose => D-Galactose + D-Glucose. Melibiose + H2O <=> D-Galactose + D-Glucose (R01101, EC 3.2.1.22). Catalysed by alpha-galactosidase: gla.
Stachyose => D-Galactose + Raffinose. Stachyose + H2O <=> Raffinose + D-Galactose (R03634, EC 3.2.1.22). Catalysed by alpha-galactosidase: gla.
D-Gal alpha 1->6D-Gal alpha 1->6D-Glucose => Melibiose + D-Galactose. D-Gal alpha 1->6D-Gal alpha 1->6D-Glucose + H2O <=> D-Galactose + Melibiose (R05549, EC 3.2.1.22). Catalysed by alpha-galactosidase: gla.
D-Glucose 1-phosphate <=> UDP-glucose. UTP + D-Glucose 1-phosphate <=> Diphosphate + UDP-glucose (R00289, EC 2.7.7.9). Catalysed by UTP--glucose-1-phosphate uridylyltransferase: ugp2b (134064330), ugp2a (134088259).
D-Glucose 1-phosphate <=> alpha-D-Glucose 6-phosphate (R00959, EC 5.4.2.2). Catalysed by phosphoglucomutase: pgm1 (134101806), 134102069; phosphoglucomutase / phosphopentomutase: pgm2 (134059685).
3-beta-D-Galactosyl-sn-glycerol <=> Glycerol + D-Galactose. 3-beta-D-Galactosyl-sn-glycerol + H2O <=> D-Galactose + Glycerol (R01104, EC 3.2.1.22). Catalysed by alpha-galactosidase: gla.
Epimelibiose <=> D-Mannose + D-Galactose. Epimelibiose + H2O <=> D-Mannose + D-Galactose (R01329, EC 3.2.1.22). Catalysed by alpha-galactosidase: gla.
Melibiitol <=> D-Sorbitol + D-Galactose. Melibiitol + H2O <=> D-Sorbitol + D-Galactose (R02926, EC 3.2.1.22). Catalysed by alpha-galactosidase: gla.

Name of this pathway: Galactose metabolism - Sardina pilchardus (sardine)
KEGG pathway spil00052
Class: Metabolism > Carbohydrate metabolism

## Modules complete in this genome
Galactose degradation, Leloir pathway, galactose => alpha-D-glucose-1P (M00632)
UDP-Gal biosynthesis, Gal => UDP-Gal (M00554)
